Carbohydrate-active enzymes of one genome, by CAZy family (locus or protein name [GenBank protein]).
Glycoside Hydrolases (GH) in 97 proteins; GlycosylTransferases (GT) in 53 proteins; Polysaccharide Lyases (PL) in 6 proteins; Carbohydrate Esterases (CE) in 9 proteins; Carbohydrate-Binding Modules (CBM) in 15 proteins

GH1 (1): JH284_01830 [WDK71280.1]
GH2 (4): JH284_15190 [WDK69890.1]; JH284_14205 [WDK69719.1]; JH284_21030 [WDK73217.1]; JH284_05965 [WDK71996.1]
GH3 (8): JH284_08500 [WDK72448.1]; JH284_06755 [WDK73008.1]; JH284_05070 [WDK71844.1]; JH284_21100 [WDK73219.1]; JH284_01235 [WDK71174.1]; JH284_05930 (fragment) [WDK71991.1]; JH284_14210 [WDK69720.1]; JH284_06100 (NagZ) [WDK72021.1]
GH5 (4): JH284_20190 [WDK73206.1]; JH284_20180 [WDK70752.1]; JH284_20185 [WDK70753.1]; JH284_08515 [WDK72451.1]
GH5+CBM2 (1): JH284_16890 [WDK70192.1]
GH5+CBM63 (1): JH284_16970 [WDK70202.1]
GH6 (2): JH284_16965 [WDK73159.1]; JH284_15180 (fragment) [WDK69888.1]
GH9 (1): JH284_11580 [WDK69273.1]
GH10 (2): JH284_21035 [WDK70893.1]; JH284_21020 [WDK70891.1]
GH12 (2): JH284_16165 [WDK70067.1]; JH284_16170 [WDK70068.1]
GH13 (7): JH284_19515 (TreS) [WDK70637.1]; JH284_16070 [WDK73144.1]; JH284_19520 [WDK70638.1]; JH284_12050 [WDK69350.1]; JH284_18085 (TreY) [WDK70389.1]; JH284_03270 [WDK72965.1]; JH284_12020 [WDK69345.1]
GH15 (3): JH284_00290 [WDK71006.1]; JH284_14935 [WDK69846.1]; JH284_05010 [WDK71832.1]
GH16 (1): JH284_05590 [WDK71936.1]
GH18 (1): JH284_14195 [WDK69717.1]
GH19 (1): JH284_12070 [WDK69352.1]
GH20 (1): JH284_14200 [WDK69718.1]
GH23 (3): JH284_11265 [WDK69217.1]; JH284_12510 [WDK69426.1]; JH284_16305 [WDK70092.1]
GH23+CBM50 (1): JH284_04490 [WDK71743.1]
GH28 (2): JH284_16565 [WDK70137.1]; JH284_10965 [WDK72875.1]
GH29 (2): JH284_05935 [WDK71992.1]; JH284_14190 [WDK69716.1]
GH30 (1): JH284_05005 [WDK71831.1]
GH31 (1): JH284_08405 [WDK72432.1]
GH33 (1): JH284_14295 [WDK69732.1]
GH35 (3): JH284_14225 [WDK69722.1]; JH284_11710 [WDK69296.1]; JH284_08400 [WDK72431.1]
GH37 (1): JH284_16935 (TreA) [WDK70199.1]
GH39 (1): JH284_00395 [WDK71027.1]
GH43 (2): JH284_11675 [WDK73071.1]; JH284_21000 [WDK70888.1]
GH43+CBM91 (4): JH284_21325 [WDK70939.1]; JH284_21105 [WDK73220.1]; JH284_05535 [WDK72992.1]; JH284_19430 [WDK70624.1]
GH51 (1): JH284_05605 [WDK71939.1]
GH53 (2): JH284_05970 [WDK71997.1]; JH284_17220 [WDK70243.1]
GH67 (1): JH284_21120 [WDK73221.1]
GH73 (1): JH284_09315 (FlgJ) [WDK72592.1]
GH74 (1): JH284_08390 [WDK72429.1]
GH77 (1): JH284_18090 [WDK70390.1]
GH84 (1): JH284_09740 [WDK72666.1]
GH92 (4): JH284_20465 [WDK70800.1]; JH284_05025 [WDK71835.1]; JH284_14220 [WDK69721.1]; JH284_15990 [WDK70034.1]
GH94 (1): JH284_21260 [WDK73223.1]
GH95 (1): JH284_08410 [WDK72433.1]
GH97 (2): JH284_12035 [WDK69348.1]; JH284_15195 [WDK69891.1]
GH103 (2): JH284_16560 (MltB) [WDK70136.1]; JH284_20805 [WDK70860.1]
GH113 (1): JH284_02910 [WDK71472.1]
GH121 (1): JH284_11680 [WDK69290.1]
GH125 (1): JH284_14215 [WDK73117.1]
GH144 (1): JH284_10650 [WDK72819.1]
GH146 (1): JH284_11655 [WDK69286.1]
GH158 (1): JH284_03220 [WDK71523.1]
GH186 (1): JH284_20880 [WDK70867.1]
GHnc (5): JH284_12110 [WDK73083.1]; JH284_05880 [WDK72997.1]; JH284_02375 [WDK71379.1]; JH284_04685 (MltG) [WDK71776.1]; JH284_16555 [WDK70135.1]
GT1 (2): JH284_00960 [WDK71127.1]; JH284_11870 [WDK69320.1]
GT2 (14): JH284_01595 [WDK71242.1]; JH284_02900 [WDK71471.1]; JH284_02565 [WDK71411.1]; JH284_11880 [WDK69322.1]; JH284_00260 [WDK71001.1]; JH284_04630 (fragment) [WDK71768.1]; JH284_01990 [WDK71310.1]; JH284_02890 [WDK71469.1]; JH284_16860 (MdoH) [WDK70186.1]; JH284_07840 [WDK72329.1]; JH284_07995 [WDK72359.1]; JH284_01025 [WDK71137.1]; JH284_04625 (fragment) [WDK71767.1]; JH284_14050 [WDK69690.1]
GT2+GT2 (1): JH284_09235 [WDK72577.1]
GT2+GTnc (1): JH284_14435 [WDK69755.1]
GT4 (8): JH284_02505 [WDK71403.1]; JH284_08030 [WDK72365.1]; JH284_01840 [WDK71282.1]; JH284_04370 [WDK71730.1]; JH284_08025 [WDK73026.1]; JH284_15980 [WDK70032.1]; JH284_02525 [WDK71405.1]; JH284_11935 [WDK69332.1]
GT5 (1): JH284_18105 (GlgA) [WDK70393.1]
GT9 (1): JH284_04530 [WDK71750.1]
GT19 (1): JH284_06510 (LpxB) [WDK72095.1]
GT20 (2): JH284_14700 (GgpS) [WDK69800.1]; JH284_14940 (OtsA) [WDK69847.1]
GT25 (1): JH284_19170 [WDK70574.1]
GT26 (1): JH284_11910 [WDK69328.1]
GT28 (1): JH284_03145 (MurG) [WDK71510.1]
GT30 (1): JH284_15965 (WaaA) [WDK70029.1]
GT32 (2): JH284_11555 [WDK69269.1]; JH284_19535 [WDK70641.1]
GT41 (1): JH284_03895 [WDK71642.1]
GT51 (4): JH284_14430 (MrcB) [WDK69754.1]; JH284_15510 [WDK69949.1]; JH284_14055 (MtgA) [WDK69691.1]; JH284_04865 (PbpC) [WDK71806.1]
GT70 (1): JH284_11920 [WDK69330.1]
GT84 (1): JH284_06710 [WDK72133.1]
GT94 (1): JH284_11930 [WDK69331.1]
GT119 (2): JH284_03140 (FtsW) [WDK71509.1]; JH284_16625 (RodA) [WDK70144.1]
GT121 (2): JH284_15975 [WDK70031.1]; JH284_01590 [WDK71241.1]
GTnc (3): JH284_02865 [WDK71464.1]; JH284_16235 [WDK70080.1]; JH284_17055 [WDK70217.1]
PL1 (4): JH284_13795 [WDK69648.1]; JH284_02710 [WDK71439.1]; JH284_02720 (fragment) [WDK72952.1]; JH284_02705 [WDK71438.1]
PL3 (1): JH284_05770 [WDK71968.1]
PL10 (1): JH284_19595 (PelA) [WDK70652.1]
CE4 (1): JH284_18725 (PuuE) [WDK70498.1]
CE8 (2): JH284_19600 [WDK70653.1]; JH284_10960 [WDK72874.1]
CE9 (1): JH284_16325 (NagA) [WDK70094.1]
CE11 (1): JH284_03175 [WDK71516.1]
CE12 (2): JH284_19465 [WDK73196.1]; JH284_19405 [WDK70619.1]
CE20 (2): JH284_08395 [WDK72430.1]; JH284_21115 [WDK70901.1]
CBM48+GH13 (5): JH284_18100 [WDK70392.1]; JH284_18075 (GlgX) [WDK70387.1]; JH284_18095 (TreZ) [WDK70391.1]; JH284_15085 (GlgX) [WDK69871.1]; JH284_19510 (GlgB) [WDK70636.1]
CBM50 (3): JH284_01565 [WDK71236.1]; JH284_01385 [WDK71203.1]; JH284_08180 [WDK72393.1]

This is Xanthomonas campestris pv. campestris 27-10.